Protein translocation > mitochondrion > outer mitochondrion membrane TOM translocation system > receptor component Tom20
Zea mays, MapMan bin assignment (MapMan store resource 537)

Identifier: 23.2.1.3
Parent bin: Protein translocation > mitochondrion > outer mitochondrion membrane TOM translocation system

Genes assigned to this bin (3):
- LOC100281827 (Mitochondrial import receptor subunit TOM20-4)
- LOC103651859 (probable mitochondrial import receptor subunit TOM20)
- LOC100282876 (mitochondrial import receptor subunit TOM20)
